Peroxisomal fatty acid beta-oxidation in Umbelopsis vinacea

Class: Lipid metabolism. Proteins placed by automatic annotation (unreviewed entries).

Member: acyl-CoA oxidase (EC 1.3.3.6). Genes: INT44_009255 (A0A8H7Q2C1), INT44_001990 (A0A8H7Q455), INT44_005147 (A0A8H7Q942), INT44_000953 (A0A8H7Q9B8), INT44_006239 (A0A8H7UGU6)
  a 2,3-saturated acyl-CoA + O2 = a (2E)-enoyl-CoA + H2O2 [RHEA:38959]
